Valine, leucine and isoleucine degradation - Hyperoodon ampullatus (northern bottlenose whale)
KEGG pathway hamp00280
Organism: Hyperoodon ampullatus (northern bottlenose whale)
Genes are placed on KEGG's reference pathway by orthology. The organism may not use every step.
Only part of this genome's gene assignments is listed here.
Class: Metabolism > Amino acid metabolism

## Propanoyl-CoA metabolism, propanoyl-CoA => succinyl-CoA (module M00741, partly present)
1. Propanoyl-CoA => (S)-Methylmalonyl-CoA. ATP + Propanoyl-CoA + HCO3- <=> ADP + Orthophosphate + (S)-Methylmalonyl-CoA (R01859, EC 6.4.1.3). Catalysed by propionyl-CoA carboxylase alpha subunit: PCCA (307065126); propionyl-CoA carboxylase beta subunit: PCCB (307053179).
2. (S)-Methylmalonyl-CoA <=> (R)-Methylmalonyl-CoA. Reaction R02765.
3. (R)-Methylmalonyl-CoA <=> Succinyl-CoA (R00833, EC 5.4.99.2). Catalysed by methylmalonyl-CoA mutase: MMUT (307059697).

## Further reactions
  4-Methyl-2-oxopentanoate + Thiamin diphosphate => 3-Methyl-1-hydroxybutyl-ThPP. 4-Methyl-2-oxopentanoate + Thiamin diphosphate <=> 3-Methyl-1-hydroxybutyl-ThPP + CO2 (R07601, EC 1.2.4.4). Catalysed by 2-oxoisovalerate dehydrogenase E1 component subunit alpha: BCKDHA (307066447).
  3-Methyl-1-hydroxybutyl-ThPP + Enzyme N6-(lipoyl)lysine <=> [Dihydrolipoyllysine-residue (2-methylpropanoyl)transferase] S-(3-methylbutanoyl)dihydrolipoyllysine + Thiamin diphosphate (R07602, EC 1.2.4.4). Catalysed by 2-oxoisovalerate dehydrogenase E1 component subunit alpha: BCKDHA.
  Enzyme N6-(dihydrolipoyl)lysine => Enzyme N6-(lipoyl)lysine. Enzyme N6-(dihydrolipoyl)lysine + NAD+ <=> Enzyme N6-(lipoyl)lysine + NADH + H+ (R07618, EC 1.8.1.4). Catalysed by dihydrolipoyl dehydrogenase: LOC307049293 (307049293), LOC307057455 (307057455), DLD (307057827).
  3-Methylbutanoyl-CoA => 3-Methylcrotonyl-CoA. 3-Methylbutanoyl-CoA + FAD <=> 3-Methylcrotonyl-CoA + FADH2 (R04095, EC 1.3.8.7). Catalysed by acyl-CoA dehydrogenase: ACADM (307069373).
  3-Methylglutaconyl-CoA <=> (S)-3-Hydroxy-3-methylglutaryl-CoA. (S)-3-Hydroxy-3-methylglutaryl-CoA <=> 3-Methylglutaconyl-CoA + H2O (R02085, EC 4.2.1.18). Catalysed by methylglutaconyl-CoA hydratase: AUH (307054547).
  3-Methyl-2-oxobutanoic acid + Thiamin diphosphate => 2-Methyl-1-hydroxypropyl-ThPP. 3-Methyl-2-oxobutanoic acid + Thiamin diphosphate <=> 2-Methyl-1-hydroxypropyl-ThPP + CO2 (R07599, EC 1.2.4.4). Catalysed by 2-oxoisovalerate dehydrogenase E1 component subunit alpha: BCKDHA.
  2-Methyl-1-hydroxypropyl-ThPP + Enzyme N6-(lipoyl)lysine <=> [Dihydrolipoyllysine-residue (2-methylpropanoyl)transferase] S-(2-methylpropanoyl)dihydrolipoyllysine + Thiamin diphosphate (R07600, EC 1.2.4.4). Catalysed by 2-oxoisovalerate dehydrogenase E1 component subunit alpha: BCKDHA.
  (S)-3-Methyl-2-oxopentanoic acid + Thiamin diphosphate => 2-Methyl-1-hydroxybutyl-ThPP. (S)-3-Methyl-2-oxopentanoic acid + Thiamin diphosphate <=> 2-Methyl-1-hydroxybutyl-ThPP + CO2 (R07603, EC 1.2.4.4). Catalysed by 2-oxoisovalerate dehydrogenase E1 component subunit alpha: BCKDHA.
  Enzyme N6-(lipoyl)lysine + 2-Methyl-1-hydroxybutyl-ThPP => [Dihydrolipoyllysine-residue (2-methylpropanoyl)transferase] S-(2-methylbutanoyl)dihydrolipoyllysine + Thiamin diphosphate. 2-Methyl-1-hydroxybutyl-ThPP + Enzyme N6-(lipoyl)lysine <=> [Dihydrolipoyllysine-residue (2-methylpropanoyl)transferase] S-(2-methylbutanoyl)dihydrolipoyllysine + Thiamin diphosphate (R07604, EC 1.2.4.4). Catalysed by 2-oxoisovalerate dehydrogenase E1 component subunit alpha: BCKDHA.
  (S)-2-Methylbutanoyl-CoA => 2-Methylbut-2-enoyl-CoA. (S)-2-Methylbutanoyl-CoA + Acceptor <=> 2-Methylbut-2-enoyl-CoA + Reduced acceptor (R03172, EC 1.3.8.7). Catalysed by acyl-CoA dehydrogenase: ACADM.
  2-Methylbut-2-enoyl-CoA => (2S,3S)-3-Hydroxy-2-methylbutanoyl-CoA. (2S,3S)-3-Hydroxy-2-methylbutanoyl-CoA <=> 2-Methylbut-2-enoyl-CoA + H2O (R04204, EC 4.2.1.17). Catalysed by enoyl-CoA hydratase: ECHS1 (307062521); enoyl-CoA hydratase / 3-hydroxyacyl-CoA dehydrogenase / 3,2-trans-enoyl-CoA isomerase: EHHADH (307053596); enoyl-CoA hydratase / long-chain 3-hydroxyacyl-CoA dehydrogenase: HADHA (307064524).
  (2S,3S)-3-Hydroxy-2-methylbutanoyl-CoA <=> 2-Methylacetoacetyl-CoA. (2S,3S)-3-Hydroxy-2-methylbutanoyl-CoA + NAD+ <=> 2-Methylacetoacetyl-CoA + NADH + H+ (R04203, EC 1.1.1.35). Catalysed by enoyl-CoA hydratase / 3-hydroxyacyl-CoA dehydrogenase / 3,2-trans-enoyl-CoA isomerase: EHHADH.
  2-Methylacetoacetyl-CoA => Propanoyl-CoA + Acetyl-CoA. Propanoyl-CoA + Acetyl-CoA <=> CoA + 2-Methylacetoacetyl-CoA (R00927, EC 2.3.1.16). Catalysed by acetyl-CoA acyltransferase 2: ACAA2 (307062477).
  Acetyl-CoA <=> Acetoacetyl-CoA. 2 Acetyl-CoA <=> CoA + Acetoacetyl-CoA (R00238, EC 2.3.1.16). Catalysed by acetyl-CoA acyltransferase 2: ACAA2.
  2-Methylpropanoyl-CoA => 2-Methylprop-2-enoyl-CoA. 2-Methylpropanoyl-CoA + Acceptor <=> 2-Methylprop-2-enoyl-CoA + Reduced acceptor (R02661, EC 1.3.8.7). Catalysed by acyl-CoA dehydrogenase: ACADM.
  2-Methylprop-2-enoyl-CoA => (S)-3-Hydroxyisobutyryl-CoA. 2-Methylprop-2-enoyl-CoA + H2O <=> (S)-3-Hydroxyisobutyryl-CoA (R04224, EC 4.2.1.17). Catalysed by enoyl-CoA hydratase: ECHS1; enoyl-CoA hydratase / 3-hydroxyacyl-CoA dehydrogenase / 3,2-trans-enoyl-CoA isomerase: EHHADH; enoyl-CoA hydratase / long-chain 3-hydroxyacyl-CoA dehydrogenase: HADHA.
  (S)-3-Hydroxyisobutyryl-CoA => (S)-3-Hydroxyisobutyrate. (S)-3-Hydroxyisobutyryl-CoA + H2O <=> CoA + (S)-3-Hydroxyisobutyrate (R05064, EC 3.1.2.4). Catalysed by 3-hydroxyisobutyryl-CoA hydrolase: HIBCH (307056906).
  (S)-3-Hydroxyisobutyrate <=> (S)-Methylmalonate semialdehyde. (S)-3-Hydroxyisobutyrate + NAD+ <=> (S)-Methylmalonate semialdehyde + NADH + H+ (R05066, EC 1.1.1.31). Catalysed by 3-hydroxyisobutyrate dehydrogenase: HIBADH (307058202), LOC307063646 (307063646).
  (S)-Methylmalonate semialdehyde => Methylmalonate. (S)-Methylmalonate semialdehyde + NAD+ + H2O <=> Methylmalonate + NADH + H+ (R03869, EC 1.2.1.3). Catalysed by aldehyde dehydrogenase family 9 member A1: ALDH9A1 (307049184).
  (S)-Methylmalonate semialdehyde => Methylmalonate. Methylmalonate + Hydrogen peroxide <=> (S)-Methylmalonate semialdehyde + Oxygen + H2O (R03871, EC 1.2.3.1). Catalysed by aldehyde oxidase: LOC307057402 (307057402).
  3-Methylcrotonyl-CoA <=> 3-Hydroxyisovaleryl-CoA. 3-Hydroxyisovaleryl-CoA <=> 3-Methylcrotonyl-CoA + H2O (R04137, EC 4.2.1.17). Catalysed by enoyl-CoA hydratase: ECHS1; enoyl-CoA hydratase / 3-hydroxyacyl-CoA dehydrogenase / 3,2-trans-enoyl-CoA isomerase: EHHADH; enoyl-CoA hydratase / long-chain 3-hydroxyacyl-CoA dehydrogenase: HADHA.
  Acetoacetate <=> Acetoacetyl-CoA. Succinyl-CoA + Acetoacetate <=> Succinate + Acetoacetyl-CoA (R00410, EC 2.8.3.5). Catalysed by 3-oxoacid CoA-transferase: OXCT1 (307052501).
